Triacylglycerol biosynthesis in Aspergillus nidulans FGSC A4

Class: Glycerolipid metabolism. Proteins placed by automatic annotation (unreviewed entries).

Member: diacylglycerol O-acyltransferase (EC 2.3.1.20). Genes: ANIA_11072 (C8V3Q9)
  an acyl-CoA + a 1,2-diacyl-sn-glycerol = a triacyl-sn-glycerol + CoA [RHEA:10868]
